One subsystem of EMBL GEMs Alicyclobacillus hesperidum DSM 12489, a genome-scale metabolic model of Alicyclobacillus hesperidum DSM 12489: 3 reactions and 2 genes.
The model file names no subsystems; reactions are grouped by the subsystem or pathway that their identifiers have in BiGG, VMH, KEGG or MetaCyc, so a group may be only a fragment of its pathway.

1. L-2,3,4,5-tetrahydrodipicolinate N2-acetyltransferase, EC 2.3.1.89
   Acetyl-CoA + H2O + 2,3,4,5-Tetrahydrodipicolinate → CoA + N-Acetyl-L-2-amino-6-oxopimelate  (cytosol)
   Genes: WP_074693339.1

2. E N-acetyl-L,L-diaminopimelate aminotransferase, EC 2.6.1.-
   L-Glutamate + N-Acetyl-L-2-amino-6-oxopimelate ⇌ 2-Oxoglutarate + N6-Acetyl-LL-2,6-diaminoheptanedioate  (cytosol)
   Genes: WP_083341297.1

3. N-acetyl-L,L-diaminopimelate deacetylase, EC 3.5.1.47
   H2O + N6-Acetyl-LL-2,6-diaminoheptanedioate ⇌ LL-2,6-Diaminoheptanedioate + Acetate  (cytosol)

Subsystem: Lysine biosynthesis